Organism: Prunus mume
Source: PlantRegMap
Method: promoter scan with the factor's binding motif, no further support

Genes with the motif in their promoter (1124):
LOC103329608, LOC103332578, LOC103320557, LOC103344705, LOC103342253, LOC103341815, LOC103341817, LOC103331968, LOC103331844, LOC103324603, LOC107881188, LOC103325001, LOC103341741, LOC103326894, LOC103336886, LOC103326054, LOC103318861, LOC103336636, LOC103336733, LOC103334276, LOC103320406, LOC103329026, LOC103334681, LOC103333545, LOC103332689,
LOC103341308, LOC103331188, LOC103343295, LOC107881585, LOC103338185, LOC103343350, LOC103337960, LOC103342729, LOC103319842, LOC103332154, LOC103319439, LOC103343799, LOC103325456, LOC103319648, LOC103323230, LOC103321597, LOC103324659, LOC103343610, LOC103334007, LOC103328930, LOC103340107, LOC103319275, LOC103340176, LOC103337597, LOC103334660,
LOC103341556, LOC103324437, LOC103321107, LOC107881324, LOC103339773, LOC103326116, LOC103329882, LOC103326180, LOC103338649, LOC103342004, LOC103337998, LOC103321991, LOC103328867, LOC103321027, LOC103324927, LOC103344490, LOC103342608, LOC103318667, LOC103320484, LOC103321026, LOC103319821, LOC103322944, LOC103327170, LOC103336830, LOC103330005,
LOC103320245, LOC103318836, LOC103327045, LOC103324886, LOC103321507, LOC103322397, LOC103334640, LOC103325700, LOC103327586, LOC107881600, LOC103337786, LOC103337929, LOC103338948, LOC103324911, LOC103326436, LOC103326386, LOC103328857, LOC103336517, LOC103341724, LOC103342730, LOC103336371, LOC103340713, LOC103327976, LOC103329292, LOC103335395,
LOC103335007, LOC103338848, LOC107880812, LOC103341794, LOC103327966, LOC103336254, LOC107881080, LOC103329728, LOC103335100, LOC103334424, LOC103339738, LOC103331063, LOC103330874, LOC103334596, LOC103343676, LOC103332391, LOC103324386, LOC103323808, LOC103340242, LOC103322426, LOC103320756, LOC103329173, LOC103331024, LOC103320691, LOC103343997,
LOC103321230, LOC103320273, LOC103335954, LOC103325219, LOC103329194, LOC103319025, LOC103325865, LOC103338271, LOC103326567, LOC103319603, LOC103320337, LOC103326629, LOC103328140, LOC103342222, LOC107881390, LOC103327805, LOC103329828, LOC103326043, LOC103339618, LOC103339842, LOC103336124, LOC103326930, LOC103335476, LOC103335300, TRNAS-GCU,
LOC103322640, LOC103342819, LOC103342894, LOC103342803, LOC103342433, LOC103319839, LOC103323814, LOC103342132, LOC103341959, LOC103325018, LOC103327627, LOC103344292, LOC103329848, LOC103342205, LOC103322173, LOC103324560, LOC103330072, LOC103324014, LOC103323109, LOC103327392, LOC103331928, LOC103334087, LOC103337262, LOC103335314, LOC103328926,
LOC103342524, LOC103321598, LOC103323033, LOC103319847, LOC103339257, LOC103330198, LOC103325161, LOC103341863, LOC103319123, LOC103323367, LOC103325479, LOC103343622, LOC103338074, LOC103332484, LOC103329406, LOC103336184, LOC103331277, LOC103326533, LOC103336478, LOC103329536, LOC103340740, LOC103338819, LOC103328464, LOC103319178, LOC103332303,
LOC103333366, LOC107880291, LOC103329698, LOC103341613, LOC103337908, LOC103318671, LOC103320767, LOC103322100, LOC103318989, LOC103326064, LOC103334430, LOC103337112, LOC103332253, LOC103328025, LOC103337240, LOC103329787, LOC107881310, LOC103331243, LOC103343963, LOC107881243, LOC107882095, LOC107880247, LOC103327724, LOC103333027, LOC103320919,
LOC103326963, LOC103335247, LOC103331542, LOC103327726, LOC103323313, LOC103325689, LOC103341769, LOC103324656, LOC103318823, LOC103327218, LOC103341337, LOC103320770, LOC107881339, LOC103329411, LOC103329891, LOC103322754, LOC103331394, LOC103338475, LOC103320112, LOC103337433, LOC103324616, LOC103330507, LOC103342319, LOC103333163, LOC103331829,
LOC103343837, LOC103331445, LOC103324279, LOC103336630, LOC103340827, LOC103324499, LOC103341257, LOC103333127, LOC103327820, LOC103325030, LOC103340571, LOC103339328, LOC103329322, LOC103334738, LOC103324429, LOC103341016, LOC103320731, LOC103343074, LOC103338861, LOC103319125, LOC103333102, LOC103328585, LOC103326631, LOC103335275, LOC103328535,
LOC103335263, LOC103338470, LOC103330459, LOC103330176, LOC103341489, LOC103328526, LOC103339716, LOC103333128, LOC103321332, LOC103336653, LOC103341015, LOC103325940, LOC103334189, LOC103343278, LOC103337423, LOC103343214, LOC103340000, LOC103326805, LOC103329147, LOC103333206, LOC103342057, LOC103322995, LOC107881796, LOC103320030, LOC103342187,
LOC103337261, LOC103338646, LOC103319712, LOC103330530, LOC103328772, LOC103332404, LOC103337133, LOC103318615, LOC103325317, LOC103338775, LOC103327566, LOC103331107, LOC103343552, LOC103336493, LOC103344156, LOC107880908, LOC103331486, LOC103336535, LOC103321488, LOC103335146, LOC103324657, LOC103327927, LOC103325973, LOC103324264, LOC103337292,
LOC103323703, LOC103334532, LOC103332715, LOC103340734, LOC103340465, LOC103342571, LOC103329216, LOC103334119, LOC103328401, LOC103326857, LOC103330531, LOC103325320, LOC103320460, LOC103319561, LOC103330461, LOC103342627, LOC103340936, LOC103326867, LOC103320752, LOC103319004, LOC103343760, LOC103326389, LOC103340076, LOC103337343, LOC103334946,
LOC103340171, LOC103322456, LOC103333977, LOC103334183, LOC103329721, LOC103337012, LOC103334211, LOC103334622, LOC103334635, LOC103324108, LOC103332525, LOC103328388, LOC103321824, LOC103324257, LOC103333713, LOC103327087, TRNAH-GUG, LOC103332862, LOC103333535, LOC103331957, LOC103328579, LOC107880921, LOC103320363, LOC103334536, LOC103319280,
LOC103325264, LOC103330191, LOC103332793, LOC103341495, LOC103325750, LOC103323486, LOC103332527, LOC103318712, LOC103321963, LOC103328891, LOC103337429, LOC103319380, LOC103341539, LOC103320457, LOC103322624, LOC103330707, LOC103320629, LOC103342262, LOC103335501, LOC103327828, LOC107881735, LOC103335497, LOC103337227, LOC103318936, LOC103337727,
LOC103344554, LOC107880545, LOC103337763, LOC103319502, LOC103318555, LOC103335916, LOC103336742, LOC103343294, LOC103339733, LOC103329523, LOC107881217, LOC103334408, LOC103338249, LOC103328740, LOC103328256, LOC103322043, LOC103321174, LOC103320821, LOC103333289, LOC103325970, LOC103327443, LOC103341199, LOC103323223, LOC103329706, LOC103322298,
LOC103322325, LOC103334490, LOC103335536, LOC103318972, LOC107881207, LOC103336802, LOC103324432, LOC103331370, LOC103339742, LOC103329219, LOC107881936, LOC103336525, LOC103341205, LOC103335716, LOC103321846, LOC103332781, LOC103319168, LOC103327029, LOC103330855, LOC107881085, LOC103332420, LOC103344241, TRNAG-GCC, LOC103319554, LOC103329099,
LOC103344696, LOC103341880, LOC103321355, LOC103341085, LOC103332344, LOC103342613, LOC103322078, LOC103322380, LOC103327647, LOC103328723, LOC103333876, LOC103343844, LOC103340024, LOC107880803, LOC103321279, LOC103341218, LOC103332676, LOC103339530, LOC103337124, LOC103332783, LOC103332305, LOC103320810, LOC103322255, LOC103319169, LOC103340935,
LOC103325135, LOC103321683, LOC103335353, LOC103322188, LOC103327360, LOC107880374, LOC103340592, LOC103335171, LOC103335043, LOC103328738, LOC103342120, LOC103341677, LOC103329669, LOC103326527, LOC103339613, LOC103330960, LOC103320262, LOC103333958, LOC103332194, LOC103331274, LOC103322187, LOC103323792, LOC103329198, LOC103322355, LOC103338290,
LOC103323421, LOC103322066, LOC103336375, LOC103329804, LOC103341820, LOC103336658, LOC103340836, LOC103326146, LOC103335024, LOC103339652, TRNAN-GUU, LOC103338463, LOC103318641, LOC103333823, LOC103332874, LOC103343849, LOC103338083, LOC103322727, LOC103318825, LOC103341423, LOC103343033, LOC103334948, LOC103324010, LOC103339551, LOC103329694,
LOC103342275, LOC103343118, LOC103329624, LOC103334268, LOC103318725, LOC107880092, LOC103337105, LOC103332340, LOC103332447, LOC107880324, LOC103339346, LOC103341048, LOC103338516, LOC103324963, LOC103321525, LOC103342569, LOC103339548, TRNAR-ACG, LOC103328442, LOC103338682, LOC103324150, LOC103321967, LOC103320921, LOC103341906, LOC103339342,
LOC103334055, LOC103343649, LOC103325383, LOC107880529, LOC107881430, LOC103330990, LOC103338388, LOC103330447, LOC103324707, LOC103320121, LOC103331684, LOC103331388, LOC103329896, LOC103332196, LOC103341709, LOC103337445, LOC103339775, LOC103328687, LOC103331342, LOC103322892, LOC107881094, LOC103331470, LOC103322823, LOC103333668, LOC103328144,
LOC103342940, LOC103339334, LOC103320647, LOC103320401, LOC103321267, LOC103331460, LOC103338344, LOC103326980, LOC103322062, LOC103335858, LOC103324384, LOC103342277, LOC103339179, LOC103323004, LOC103333415, LOC103333642, LOC103335289, LOC103330832, LOC103337439, LOC103328028, LOC103342210, LOC107881249, LOC103333198, LOC103323785, LOC103327750,
LOC103321555, LOC103334185, LOC103325529, LOC103337743, LOC103328596, LOC103319231, LOC103332029, LOC103344515, LOC103323633, LOC107880936, LOC103331191, LOC103326437, LOC103336927, LOC103319136, LOC103331950, LOC103343820, LOC103342552, LOC103344142, LOC103343336, LOC103340570, LOC103321730, LOC103328572, LOC103337065, LOC103329127, LOC103329242,
LOC103318690, LOC103324333, LOC103327808, LOC103336304, LOC103331632, LOC103319588, LOC103319852, LOC103336036, LOC103320355, LOC103323991, LOC103334913, TRNAI-AAU, LOC103333604, LOC103325739, LOC103321767, LOC107881104, LOC103341238, LOC107881714, LOC103320539, LOC103322947, LOC103332733, LOC103326555, LOC103332374, TRNAC-GCA, LOC103330601,
LOC103325813, LOC107880082, LOC103344362, LOC103330538, LOC103341780, LOC103319716, LOC103331637, LOC107880984, LOC103329249, LOC103321415, LOC107881029, LOC103340931, LOC103328578, LOC107881566, LOC103319625, LOC103319456, LOC103321011, LOC103342951, LOC103332474, LOC103319338, LOC103341239, LOC103328675, LOC103336033, LOC107880473, LOC103336843,
LOC103325562, LOC103326308, LOC103334803, LOC103341300, LOC103340178, LOC103318858, LOC103330381, LOC103318854, LOC103326609, LOC103337919, LOC103343726, LOC103338044, LOC103337604, LOC103318679, LOC103324164, LOC103318767, LOC103340489, LOC103319103, LOC103323227, LOC103332406, LOC103340577, LOC103324097, LOC103336591, LOC103343279, LOC103334683,
LOC103318798, LOC103342233, LOC107880677, LOC103335734, LOC103343495, LOC103339376, LOC103329229, LOC107881718, LOC103342656, LOC103336895, LOC103322247, TRNAS-UGA, LOC103337891, LOC103344501, LOC103323757, LOC103331935, LOC103330260, LOC103318909, LOC103319607, LOC103330713, LOC103339524, LOC103322848, LOC103341514, LOC103325907, LOC103326855,
LOC103338962, LOC103335994, LOC103336146, LOC103333042, LOC103341036, LOC103341359, LOC103325137, LOC103330401, LOC103330348, LOC103321891, LOC103340430, LOC103319472, LOC103320448, LOC103335026, LOC103322392, LOC103327969, LOC103325816, LOC103326109, LOC103320674, LOC103335642, LOC103338802, LOC103326738, LOC103322292, LOC103335776, LOC103325235,
LOC103337337, LOC103340268, LOC103342437, LOC103340091, LOC103325548, LOC103335604, LOC103342935, LOC103333419, LOC103337412, LOC103318984, LOC103336911, LOC103329794, LOC103332730, LOC103322233, LOC103331246, LOC107881154, LOC103323041, LOC103329914, LOC103331500, LOC103324530, LOC103329684, LOC103336944, LOC103333617, LOC103320158, LOC103335796,
LOC103325968, LOC107880777, LOC103330957, LOC103328988, LOC103320434, LOC103333473, LOC103331146, LOC103322417, LOC103332740, LOC103341451, LOC103330062, LOC103342537, LOC103318624, LOC103333669, LOC103325046, LOC103339116, LOC103321083, LOC103341197, LOC103321969, LOC103329199, LOC103342404, LOC103325062, LOC103337378, LOC103339813, LOC103328232,
LOC107880719, TRNAP-AGG, LOC103322025, LOC103328212, LOC103319322, LOC103318992, LOC103342904, LOC103322788, LOC103323427, LOC103333522, LOC103328387, LOC103341518, LOC103328528, LOC103319392, LOC103329999, LOC103335031, LOC103319725, LOC103342611, LOC103332060, LOC103319224, LOC103332146, LOC103320472, LOC103320965, LOC103329462, LOC103326802,
LOC103322001, LOC103334949, LOC103341005, LOC103343924, LOC103335763, LOC103326469, LOC103322973, LOC103336235, LOC103344606, LOC103335587, LOC103319500, LOC103334205, LOC103323672, LOC103338812, LOC103321028, LOC103326100, LOC103327734, LOC103328265, LOC103326266, LOC103336402, LOC103340690, TRNAM-CAU, LOC103321161, LOC103334334, LOC103327886,
LOC103323910, LOC103333229, LOC103319771, LOC103328903, LOC103327318, LOC103321258, LOC103331089, LOC103342599, LOC103332865, TRNAS-AGA, LOC103338698, LOC103341115, LOC103323263, LOC107881490, LOC103340123, LOC103324735, LOC103339677, LOC103323764, LOC103325861, LOC103335378, LOC103331970, LOC107881830, LOC103326848, TRNAY-GUA, LOC103341887,
LOC103337578, LOC103341781, LOC103322958, LOC103319120, LOC103340062, LOC103329963, LOC103329368, LOC103340897, LOC103340867, LOC103323151, LOC103341555, LOC103341647, LOC103334775, LOC103335989, LOC103334677, LOC103319815, LOC103324601, LOC103329516, LOC103328936, LOC103342030, LOC103338473, LOC107882071, LOC103328946, LOC103335809, LOC103322999,
LOC103338642, LOC103340876, LOC103322505, LOC103329525, LOC103325096, LOC103321699, LOC103323475, LOC103327172, LOC103320013, LOC103331889, LOC103325560, LOC103334122, TRNAV-UAC, LOC103326770, LOC103336690, LOC103344108, LOC103334325, LOC107880646, TRNAD-GUC, LOC103328781, LOC103323087, LOC103326193, LOC103320283, LOC103321405, LOC103320455,
LOC103330763, LOC103324145, LOC103321307, LOC103335019, LOC103322077, LOC103334041, LOC103336143, LOC103332894, LOC103335348, LOC107881376, LOC107880731, LOC103324738, LOC103322626, LOC103331573, LOC103328409, LOC103342307, LOC103334642, LOC103343699, LOC103325359, LOC103330389, LOC103326954, LOC103322526, LOC103321012, LOC103334844, LOC103338495,
LOC107880407, LOC103320862, LOC103328990, LOC103324733, LOC103342342, LOC103332434, LOC103337944, LOC103330075, LOC103328200, LOC103336519, LOC103326535, LOC103340585, LOC103322147, LOC103325171, LOC103335407, LOC103339139, LOC103320353, LOC103340474, LOC103326594, LOC103323644, LOC103334746, LOC103340093, LOC103343852, LOC103334178, LOC103330080,
LOC103344602, LOC103330500, LOC103334987, LOC103327565, LOC103322635, LOC103325658, LOC103320394, LOC103341075, LOC103323572, LOC103323196, LOC103333327, LOC103318852, LOC103332089, LOC103341638, LOC103321894, LOC103330533, LOC103342414, LOC103323164, LOC103318621, LOC103326563, LOC103332732, LOC103319215, LOC103324955, LOC103336455, LOC103319175,
LOC103341626, LOC103338967, LOC103338111, LOC103332612, LOC103329005, LOC103327951, LOC103329444, LOC103331054, LOC103342818, LOC103320315, LOC103334819, LOC103322815, TRNAK-UUU, LOC103319906, LOC103321837, LOC103322022, LOC103318598, LOC103328869, LOC107881583, LOC103325559, LOC103338361, LOC103337560, LOC103333972, LOC103334914, LOC103322668,
LOC103342766, LOC103343957, LOC103328751, LOC103326953, LOC103325520, LOC103324031, LOC103337224, LOC103341670, LOC103320297, LOC103342657, LOC103339584, LOC103336416, LOC103343158, LOC103319495, LOC103328298, LOC103344546, LOC103338576, LOC103320889, LOC103329519, LOC103332508, LOC103321247, LOC103338537, LOC103344556, LOC103318819, TRNAA-AGC,
LOC103322048, LOC103342855, LOC103341212, LOC103318926, LOC103334272, LOC103331981, LOC103329439, LOC103324104, LOC103340595, LOC103321155, LOC103343751, LOC103322789, LOC103321454, LOC103335198, LOC103342133, LOC103330532, LOC103339559, LOC103336255, LOC103337426, LOC103337177, LOC103338098, LOC103340371, LOC103340172, LOC103323291, LOC103322752,
LOC103322998, LOC103341141, LOC103336615, LOC103334537, LOC103322093, TRNAG-UCC, LOC103322558, LOC103334796, LOC103324619, LOC103334062, LOC103319397, LOC103323453, LOC103323531, LOC103324810, LOC103331410, LOC103319005, LOC103328719, LOC103324923, LOC103327038, LOC103336728, LOC103334719, LOC103339529, LOC103328958, LOC103324008, LOC103320059,
LOC103337117, LOC103334362, LOC103334145, LOC103330535, LOC103328173, LOC103323977, LOC103341706, LOC103320997, LOC103335184, LOC103319733, LOC103331358, LOC103324491, LOC103332590, LOC103337853, LOC107880129, LOC103322953, LOC103331206, LOC103339206, LOC107881427, LOC103325761, LOC103321611, LOC103337108, LOC103336306, LOC103337003

Regulon: LOC103322092 targets
Product: agamous-like MADS-box protein MADS4
